# RNA biosynthesis > transcriptional regulation > transcriptional repression > transcriptional co-repressor (AFP/NINJA)

Organism: Hordeum vulgare
Source: MapMan bin assignment (PLAZA 5.0)

Genes assigned to this bin (4):
Horvu_MOREX_1H01G555000, Horvu_MOREX_2H01G219100, Horvu_MOREX_4H01G385400, Horvu_MOREX_4H01G385800

Identifier: 15.5.51.3
Parent bin: RNA biosynthesis > transcriptional regulation > transcriptional repression
